Steroid degradation - Lawsonella clevelandensis
KEGG pathway cbq00984
Organism: Lawsonella clevelandensis (Prokaryotes > Bacteria > Actinomycetota > Lawsonella)
Projected from a reference pathway through KEGG orthologs, so not all of it need apply to this organism.
Class: Metabolism > Xenobiotics biodegradation and metabolism

Reactions:
* Androstenedione => Androsta-1,4-diene-3,17-dione. Androstenedione + Acceptor <=> Androsta-1,4-diene-3,17-dione + Reduced acceptor (R09884, EC 1.3.99.4). Catalysed by 3-oxosteroid 1-dehydrogenase: AL705_04915.
* 5alpha-Androstane-3,17-dione => Androstenedione. 5alpha-Androstane-3,17-dione + Acceptor <=> Androstenedione + Reduced acceptor (R01834, EC 1.3.99.5). Catalysed by 3-oxo-5alpha-steroid 4-dehydrogenase: AL705_03940.
